EMBL GEMs Kiritimatiella glycovorans L21 Fru AB: Sterol Biosynthesis
Organism: Kiritimatiella glycovorans L21 Fru AB
6 reactions and 3 genes.
The model file names no subsystems; reactions are grouped by the subsystem or pathway that their identifiers have in BiGG, VMH, KEGG or MetaCyc, so a group may be only a fragment of its pathway.

- ATP + R Mevalonate → ADP + H+ + R 5 Phosphomevalonate in the cytosol. Mevalonate kinase  atp (EC 2.7.1.36), encoded by WP_082116697.1 or WP_082116698.1.
- ATP + R 5 Phosphomevalonate → ADP + R 5 Diphosphomevalonate in the cytosol. Phosphomevalonate kinase (EC 2.7.4.2), no gene assigned.
- ATP + R 5 Diphosphomevalonate → ADP + CO2 + Isopentenyl diphosphate + Phosphate in the cytosol. Diphosphomevalonate decarboxylase (EC 4.1.1.33), encoded by WP_052882567.1.
- CTP + R Mevalonate → CDP + H+ + R 5 Phosphomevalonate in the cytosol. Mevalonate kinase  ctp (EC 2.7.1.36), encoded by WP_082116698.1.
- GTP + R Mevalonate → GDP + H+ + R 5 Phosphomevalonate in the cytosol. Mevalonate kinase  gtp (EC 2.7.1.36), encoded by WP_082116698.1.
- UTP + R Mevalonate → H+ + UDP + R 5 Phosphomevalonate in the cytosol. Mevalonate kinase  utp (EC 2.7.1.36), encoded by WP_082116698.1.

Genes: WP_052882567.1, WP_082116697.1, WP_082116698.1